Galactose metabolism in Tyzzerella nexilis (metagenomic species pangenome msp_0246)
Subsystem of Gut microbiome atlas model msp_0246, a genome-scale metabolic model of Tyzzerella nexilis (metagenomic species pangenome msp_0246). It holds 22 reactions.
The model file names no subsystems; reactions are grouped by the subsystem or pathway that their identifiers have in BiGG, VMH, KEGG or MetaCyc, so a group may be only a fragment of its pathway.

- UDP-glucose <=> UDP-galactose in the cytosol. UDPglucose 4-epimerase (EC 5.1.3.2), no gene assigned.
- UDP-galactose <=> UDP-D-galacto-1,4-furanose in the cytosol. UDP-D-galactopyranose furanomutase (EC 5.4.99.9), no gene assigned.
- UDP-glucose + D-Galactose 1-phosphate <=> UDP-galactose + Glucose-1-phosphate in the cytosol. UDPglucose:alpha-D-galactose-1-phosphate uridylyltransferase (EC 2.7.7.12), no gene assigned.
- H2O + Galactosylglycerol => Glycerol + Galactose in the cytosol. Galactosylglycerol galactohydrolase (EC 3.2.1.22), no gene assigned.
- ATP + Galactose => ADP + D-Galactose 1-phosphate in the cytosol. ATP:D-galactose 1-phosphotransferase (EC 2.7.1.6), no gene assigned.
- H2O + O2 + Galactose => H2O2 + H+ + D-Galactonate in the cytosol. D-Galactose:oxygen 6-oxidoreductase (EC 1.1.3.9), no gene assigned.
- D-Galactonate => H2O + 2-Dehydro-3-deoxy-D-galactonate in the cytosol. D-Galactonate hydro-lyase (EC 4.2.1.6), no gene assigned.
- H2O + Galactinol => Galactose + L-Inositol in the cytosol. 1-alpha-D-Galactosyl-myo-inositol galactohydrolase (EC 3.2.1.22), no gene assigned.
- H2O + Epimelibiose => Galactose + D-Mannose in the cytosol. Epimelibiose galactohydrolase (EC 3.2.1.22), no gene assigned.
- H2O + Melibiitol => Galactose + Sorbitol in the cytosol. Melibiitol galactohydrolase (EC 3.2.1.22), no gene assigned.
- ATP + D-Tagatose 6-phosphate => ADP + D-Tagatose 1,6-biphosphate in the cytosol. ATP:D-tagatose-6-phosphate 1-phosphotransferase (EC 2.7.1.11, 2.7.1.144, 2.7.1.145, 2.7.1.56), no gene assigned.
- D-Tagatose 1,6-biphosphate <=> Glycerone-phosphate + Glyceraldehyde3-phosphate in the cytosol. D-Tagatose 1,6-bisphosphate triosephosphate lyase (EC 4.1.2.40), no gene assigned.
- ITP + D-Tagatose 6-phosphate <=> IDP + D-Tagatose 1,6-biphosphate in the cytosol. ITP:D-Tagatose 6-phosphate 1-phosphotransferase (EC 2.7.1.11), no gene assigned.
- CTP + D-Tagatose 6-phosphate => CDP + D-Tagatose 1,6-biphosphate in the cytosol. CTP:D-Tagatose 6-phosphate 1-phosphotransferase (EC 2.7.1.11), no gene assigned.
- UTP + D-Tagatose 6-phosphate => UDP + D-Tagatose 1,6-biphosphate in the cytosol. UTP:D-Tagatose 6-phosphate 1-phosphotransferase (EC 2.7.1.11), no gene assigned.
- H2O + Stachyose => Galactose + Melitose in the cytosol. a-galactosidase (stachyose) (EC 3.2.1.22), no gene assigned.
- H2O + Melitose => Sucrose + Galactose in the cytosol. Raffinose galactohydrolase (EC 3.2.1.22), no gene assigned.
- H2O + Sucrose => D-Glucose + D-Fructose in the cytosol. alpha-D-Glucoside glucohydrolase (EC 3.2.1.20, 3.2.1.26, 3.2.1.48), no gene assigned.
- H2O + Melitose => D-Fructose + Melibiose in the cytosol. Raffinose fructohydrolase (EC 3.2.1.26), no gene assigned.
- H2O + Melibiose => D-Glucose + Galactose in the cytosol. alpha-D-Glucoside glucohydrolase (EC 3.2.1.20, 3.2.1.22), no gene assigned.
- H2O + Stachyose => D-Fructose + Manninotriose in the cytosol. Stachyose fructohydrolase (EC 3.2.1.26), no gene assigned.
- H2O + Manninotriose => Galactose + Melibiose in the cytosol. rxn03838 (EC 3.2.1.22), no gene assigned.